Tricarboxylic acid cycle in Jezberella montanilacus

Class: Carbohydrate metabolism. Proteins placed by automatic annotation (unreviewed entries).

Sub-pathway: isocitrate from oxaloacetate
Step 1 of 2: citrate synthase (unknown stereospecificity) (EC 2.3.3.16); citrate (Si)-synthase (EC 2.3.3.1). Genes: BCM14_0837 (A0A2T0XKE8)
  oxaloacetate + acetyl-CoA + H2O = citrate + CoA + H(+) [RHEA:16845]
Step 1 of 2: citrate synthase (unknown stereospecificity) (EC 2.3.3.16); citrate (Si)-synthase (EC 2.3.3.1); 2-methylcitrate synthase (EC 2.3.3.5). Genes: BCM14_0846 (A0A2T0XKG5)
  oxaloacetate + acetyl-CoA + H2O = citrate + CoA + H(+) [RHEA:16845]
  propanoyl-CoA + oxaloacetate + H2O = (2S,3S)-2-methylcitrate + CoA + H(+) [RHEA:23780]
Step 2 of 2: aconitate hydratase (EC 4.2.1.3); 2-methylisocitrate dehydratase (EC 4.2.1.99). Genes: BCM14_0851 (A0A2T0XKE4)
  citrate = D-threo-isocitrate [RHEA:10336]
  (2S,3R)-3-hydroxybutane-1,2,3-tricarboxylate = 2-methyl-cis-aconitate + H2O [RHEA:17941]

Sub-pathway: succinate from succinyl-CoA (ligase route)
Step 1 of 1: succinate--CoA ligase (ADP-forming) (EC 6.2.1.5); succinate--CoA ligase (GDP-forming) (EC 6.2.1.4). Genes: sucC (BCM14_0674, A0A2T0XJY8), sucD (BCM14_0673, A0A2T0XK26)
  succinate + ATP + CoA = succinyl-CoA + ADP + phosphate [RHEA:17661]
  GTP + succinate + CoA = succinyl-CoA + GDP + phosphate [RHEA:22120]

Sub-pathway: fumarate from succinate (eukaryal route)
Step 1 of 1: succinate dehydrogenase (EC 1.3.5.1). Genes: BCM14_0840 (A0A2T0XKE6)
  a quinone + succinate = fumarate + a quinol [RHEA:40523]

Not placed at a step:
Other members. Genes: BCM14_0841 (A0A2T0XKD5)
